Organism: Imtechella halotolerans K1. Proteins placed by automatic annotation (unreviewed entries).

Sub-pathway: sulfite from sulfate
Step 2 of 3: adenylyl-sulfate kinase (EC 2.7.1.25). Genes: cysC (W5A_00715, I0WJD4)
  adenosine 5'-phosphosulfate + ATP = 3'-phosphoadenylyl sulfate + ADP + H(+) [RHEA:24152]

Pathway: hydrogen sulfide biosynthesis (sulfur metabolism) in Imtechella halotolerans K1.
